A KEGG organism pathway
Organism: Avibacterium paragallinarum (Prokaryotes > Bacteria > other Gammaproteobacteria > Avibacterium)
Genes are placed on KEGG's reference pathway by orthology. The organism may not use every step.

## Reaction sequence 1
(1) UDP-N-acetyl-alpha-D-glucosamine => UDP-3-O-(3-hydroxytetradecanoyl)-N-acetylglucosamine. (3R)-3-Hydroxytetradecanoyl-[acyl-carrier protein] + UDP-N-acetyl-alpha-D-glucosamine <=> Acyl-carrier protein + UDP-3-O-(3-hydroxytetradecanoyl)-N-acetylglucosamine (R04567, EC 2.3.1.129). Catalysed by UDP-N-acetylglucosamine acyltransferase: EIA51_08675.
(2) UDP-3-O-(3-hydroxytetradecanoyl)-N-acetylglucosamine => UDP-3-O-(3-hydroxytetradecanoyl)-D-glucosamine. UDP-3-O-(3-hydroxytetradecanoyl)-N-acetylglucosamine + H2O <=> UDP-3-O-(3-hydroxytetradecanoyl)-D-glucosamine + Acetate (R04587, EC 3.5.1.108). Catalysed by UDP-3-O-[3-hydroxymyristoyl] N-acetylglucosamine deacetylase: EIA51_03480.
(3) UDP-3-O-(3-hydroxytetradecanoyl)-D-glucosamine => UDP-2,3-bis(3-hydroxytetradecanoyl)glucosamine. UDP-3-O-(3-hydroxytetradecanoyl)-D-glucosamine + (3R)-3-Hydroxytetradecanoyl-[acyl-carrier protein] <=> UDP-2,3-bis(3-hydroxytetradecanoyl)glucosamine + Acyl-carrier protein (R04550, EC 2.3.1.191). Catalysed by UDP-3-O-[3-hydroxymyristoyl] glucosamine N-acyltransferase: lpxD (EIA51_08685).
(4) UDP-2,3-bis(3-hydroxytetradecanoyl)glucosamine => Lipid X. UDP-2,3-bis(3-hydroxytetradecanoyl)glucosamine + H2O <=> UMP + Lipid X (R04549, EC 3.6.1.54). Catalysed by UDP-2,3-diacylglucosamine hydrolase: lpxH (EIA51_03385).
(5) UDP-2,3-bis(3-hydroxytetradecanoyl)glucosamine + Lipid X => Lipid A disaccharide. UDP-2,3-bis(3-hydroxytetradecanoyl)glucosamine + Lipid X <=> UDP + Lipid A disaccharide (R04606, EC 2.4.1.182). Catalysed by lipid-A-disaccharide synthase: EIA51_08670.
(6) Lipid A disaccharide => 2,3,2'3'-Tetrakis(3-hydroxytetradecanoyl)-D-glucosaminyl-1,6-beta-D-glucosamine 1,4'-bisphosphate. ATP + Lipid A disaccharide <=> ADP + 2,3,2'3'-Tetrakis(3-hydroxytetradecanoyl)-D-glucosaminyl-1,6-beta-D-glucosamine 1,4'-bisphosphate (R04657, EC 2.7.1.130). Catalysed by tetraacyldisaccharide 4'-kinase: EIA51_06925.
(7) 2,3,2'3'-Tetrakis(3-hydroxytetradecanoyl)-D-glucosaminyl-1,6-beta-D-glucosamine 1,4'-bisphosphate => 3-Deoxy-D-manno-octulosonyl-lipid IV(A). 2,3,2'3'-Tetrakis(3-hydroxytetradecanoyl)-D-glucosaminyl-1,6-beta-D-glucosamine 1,4'-bisphosphate + CMP-3-deoxy-D-manno-octulosonate <=> 3-Deoxy-D-manno-octulosonyl-lipid IV(A) + CMP (R04658, EC 2.4.99.12). Catalysed by 3-deoxy-D-manno-octulosonic-acid transferase: EIA51_00860.
(8) 3-Deoxy-D-manno-octulosonyl-lipid IV(A) => KDO2-lipid IVA. 3-Deoxy-D-manno-octulosonyl-lipid IV(A) + CMP-3-deoxy-D-manno-octulosonate <=> KDO2-lipid IVA + CMP (R05074, EC 2.4.99.13). Catalysed by 3-deoxy-D-manno-octulosonic-acid transferase: EIA51_00860.
(9) KDO2-lipid IVA => Lauroyl-KDO2-lipid IV(A). Dodecanoyl-[acyl-carrier protein] + KDO2-lipid IVA <=> Lauroyl-KDO2-lipid IV(A) + Acyl-carrier protein (R05146, EC 2.3.1.241). Catalysed by Kdo2-lipid IVA lauroyltransferase/acyltransferase: lpxL (EIA51_05070).
(10) Lauroyl-KDO2-lipid IV(A) => KDO2-lipid A. Tetradecanoyl-[acp] + Lauroyl-KDO2-lipid IV(A) <=> KDO2-lipid A + Acyl-carrier protein (R05075, EC 2.3.1.243). Catalysed by lauroyl-Kdo2-lipid IVA myristoyltransferase: msbB (EIA51_07300).

## Further reactions
1-Dephospho-KDO2-lipid A => 1-PEtN-KDO2-lipid A. Phosphatidylethanolamine + 1-Dephospho-KDO2-lipid A <=> Diacylglycerol + 1-PEtN-KDO2-lipid A (R12202, EC 2.7.8.43). Catalysed by lipid A ethanolaminephosphotransferase: EIA51_10405.
3-Deoxy-D-manno-octulosonyl-lipid IV(A) => 4-O-Phospho-alpha-Kdo-(2->6)-lipid IVA. 3-Deoxy-D-manno-octulosonyl-lipid IV(A) + ATP <=> 4-O-Phospho-alpha-Kdo-(2->6)-lipid IVA + ADP (R09767, EC 2.7.1.166). Catalysed by 3-deoxy-D-manno-octulosonic acid kinase: EIA51_01030.
(9Z)-Hexadec-9-enoyl-KDO2-lipid IV(A) => Palmitoleoyl-myristoyl-KDO2-lipid A. Tetradecanoyl-[acp] + (9Z)-Hexadec-9-enoyl-KDO2-lipid IV(A) <=> Palmitoleoyl-myristoyl-KDO2-lipid A + Acyl-carrier protein (R12197, EC 2.3.1.243). Catalysed by lauroyl-Kdo2-lipid IVA myristoyltransferase: msbB.
KDO2-lipid A => KDO2-lipid A 1-(2-aminoethyl diphosphate). Phosphatidylethanolamine + KDO2-lipid A <=> Diacylglycerol + KDO2-lipid A 1-(2-aminoethyl diphosphate) (R11555, EC 2.7.8.43). Catalysed by lipid A ethanolaminephosphotransferase: EIA51_10405.
KDO2-lipid A 1-(2-aminoethyl diphosphate) => KDO2-lipid A 1,4'-bis(2-aminoethyl diphosphate). Phosphatidylethanolamine + KDO2-lipid A 1-(2-aminoethyl diphosphate) <=> Diacylglycerol + KDO2-lipid A 1,4'-bis(2-aminoethyl diphosphate) (R11557, EC 2.7.8.43). Catalysed by lipid A ethanolaminephosphotransferase: EIA51_10405.
D-Arabinose 5-phosphate => 3-Deoxy-D-manno-octulosonate 8-phosphate. 3-Deoxy-D-manno-octulosonate 8-phosphate + Orthophosphate <=> Phosphoenolpyruvate + D-Arabinose 5-phosphate + H2O (R03254, EC 2.5.1.55). Catalysed by 2-dehydro-3-deoxyphosphooctonate aldolase (KDO 8-P synthase): EIA51_05340.
3-Deoxy-D-manno-octulosonate 8-phosphate => 3-Deoxy-D-manno-octulosonate. 3-Deoxy-D-manno-octulosonate 8-phosphate + H2O <=> 3-Deoxy-D-manno-octulosonate + Orthophosphate (R03350, EC 3.1.3.45). Catalysed by 3-deoxy-D-manno-octulosonate 8-phosphate phosphatase (KDO 8-P phosphatase): EIA51_06450.
3-Deoxy-D-manno-octulosonate => CMP-3-deoxy-D-manno-octulosonate. CTP + 3-Deoxy-D-manno-octulosonate <=> Diphosphate + CMP-3-deoxy-D-manno-octulosonate (R03351, EC 2.7.7.38). Catalysed by 3-deoxy-manno-octulosonate cytidylyltransferase (CMP-KDO synthetase): EIA51_06915.
Sedoheptulose 7-phosphate <=> D-glycero-beta-D-manno-Heptose 7-phosphate (R05645, EC 5.3.1.28). Catalysed by D-sedoheptulose 7-phosphate isomerase: EIA51_02615.
D-glycero-beta-D-manno-Heptose 7-phosphate => D-glycero-beta-D-manno-Heptose 1,7-bisphosphate. ATP + D-glycero-beta-D-manno-Heptose 7-phosphate <=> ADP + D-glycero-beta-D-manno-Heptose 1,7-bisphosphate (R05646, EC 2.7.1.167). Catalysed by D-beta-D-heptose 7-phosphate kinase / D-beta-D-heptose 1-phosphate adenosyltransferase: hldE (EIA51_05075).
D-glycero-beta-D-manno-Heptose 1,7-bisphosphate => D-glycero-beta-D-manno-Heptose 1-phosphate. D-glycero-beta-D-manno-Heptose 1,7-bisphosphate + H2O <=> D-glycero-beta-D-manno-Heptose 1-phosphate + Orthophosphate (R05647, EC 3.1.3.82). Catalysed by D-glycero-D-manno-heptose 1,7-bisphosphate phosphatase: EIA51_00240.
D-glycero-beta-D-manno-Heptose 1-phosphate => ADP-D-glycero-beta-D-manno-heptose. ATP + D-glycero-beta-D-manno-Heptose 1-phosphate <=> Diphosphate + ADP-D-glycero-beta-D-manno-heptose (R05644, EC 2.7.7.70). Catalysed by D-beta-D-heptose 7-phosphate kinase / D-beta-D-heptose 1-phosphate adenosyltransferase: hldE.
ADP-D-glycero-beta-D-manno-heptose <=> ADP-L-glycero-beta-D-manno-heptose (R05176, EC 5.1.3.20). Catalysed by ADP-L-glycero-D-manno-heptose 6-epimerase: EIA51_01280.
Sedoheptulose 7-phosphate <=> D-glycero-alpha-D-manno-Heptose 7-phosphate (R09769, EC 5.3.1.28). Catalysed by D-sedoheptulose 7-phosphate isomerase: EIA51_02615.
D-glycero-alpha-D-manno-Heptose 1,7-bisphosphate => D-glycero-alpha-D-manno-Heptose 1-phosphate. D-glycero-alpha-D-manno-Heptose 1,7-bisphosphate + H2O <=> D-glycero-alpha-D-manno-Heptose 1-phosphate + Orthophosphate (R09771, EC 3.1.3.83). Catalysed by D-glycero-D-manno-heptose 1,7-bisphosphate phosphatase: EIA51_00240.
Octadecanoyl-[acyl-carrier protein] + H. pylori KDO2-lipid IVA <=> Stearoyl-KDO2-lipid IVA + Acyl-carrier protein (R12193, EC 2.3.1.-). Catalysed by Kdo2-lipid IVA lauroyltransferase/acyltransferase: lpxL.
D-Arabinose 5-phosphate <=> D-Ribulose 5-phosphate (R01530, EC 5.3.1.13). Catalysed by arabinose-5-phosphate isomerase: EIA51_06445.
3-Deoxy-D-manno-octulosonyl-lipid IV(A) + CMP-3-deoxy-D-manno-octulosonate <=> Di[3-deoxy-D-manno-octulosonyl]-lipid IV(A) + CMP (R06285, EC 2.4.99.13). Catalysed by 3-deoxy-D-manno-octulosonic-acid transferase: EIA51_00860.

## Other genes on the map
rfaC (EIA51_01300): lipopolysaccharide heptosyltransferase RfaC [K02841; EC 2.4.99.23]
waaF (EIA51_01295): lipopolysaccharide heptosyltransferase II [K02843; EC 2.4.99.24]
EIA51_01790: O-antigen ligase family protein [K02847; EC 2.4.99.26]

The pathway described above: Lipopolysaccharide biosynthesis - Avibacterium paragallinarum
KEGG pathway apag00540
Class: Metabolism > Glycan biosynthesis and metabolism

## Modules complete in this genome
KDO2-lipid A biosynthesis, Raetz pathway, LpxL-LpxM type (M00060)
